# Multi-process regulation > pyrophosphate homeostasis > proton-translocating pyrophosphatase (VHP1)

Organism: Carpinus fangiana
Source: MapMan bin assignment (PLAZA 5.0)

Genes assigned to this bin (3):
- Cfa002278
- Cfa001938
- Cfa006695

Identifier: 27.6.3
Parent bin: Multi-process regulation > pyrophosphate homeostasis
